EMBL GEMs Streptococcus porci DSM 23759: Transport, extracellular
Organism: Streptococcus porci DSM 23759
34 reactions and 10 genes.
The model file names no subsystems; reactions are grouped by the subsystem or pathway that their identifiers have in BiGG, VMH, KEGG or MetaCyc, so a group may be only a fragment of its pathway.

reaction | equation | compartment | EC | gene rule | PMID
Acetaldehyde reversible transport | Acetaldehyde [extracellular space] ⇌ Acetaldehyde [cytosol] | several | - | none (spontaneous) | -
N-acetylneuraminate proton symport | N-Acetylneuraminate [extracellular space] + H+ [extracellular space] → N-Acetylneuraminate [cytosol] + H+ [cytosol] | several | - | - | -
Alanine-Sodium symporter | L-Alanine [extracellular space] + Sodium [extracellular space] → L-Alanine [cytosol] + Sodium [cytosol] | several | - | WP_027974585.1 | -
D arabinose reversible transport | D Arabinose [extracellular space] ⇌ D Arabinose [cytosol] | several | - | - | -
L arganine reversible transport via proton symport | L-Arginine [extracellular space] + H+ [extracellular space] → L-Arginine [cytosol] + H+ [cytosol] | several | - | WP_027973639.1 | -
Butyrate transport via proton symport, reversible | Butyrate (n-C4:0) [extracellular space] + H+ [extracellular space] ⇌ Butyrate (n-C4:0) [cytosol] + H+ [cytosol] | several | - | - | -
Benzoate transport (diffusion) | Benzoate [extracellular space] ⇌ Benzoate [cytosol] | several | - | none (spontaneous) | -
Lysine/Cadaverine antiporter | 1,5-Diaminopentane [cytosol] + H+ [extracellular space] + L-Lysine [extracellular space] → H+ [cytosol] + L-Lysine [cytosol] + 1,5-Diaminopentane [extracellular space] | several | - | - | -
Choline transport via proton symport | Choline [extracellular space] + H+ [extracellular space] ⇌ Choline [cytosol] + H+ [cytosol] | several | - | WP_027974762.1 | -
Citrate reversible transport via symport | Citrate [extracellular space] + H+ [extracellular space] → Citrate [cytosol] + H+ [cytosol] | several | - | WP_027973022.1 | -
Citrate transport via succinate antiport | Succinate [cytosol] + Citrate [extracellular space] → Citrate [cytosol] + Succinate [extracellular space] | several | - | - | -
CO2 transporter via diffusion | CO2 [extracellular space] ⇌ CO2 [cytosol] | several | - | none (spontaneous) | -
D lactate transport via proton symport | H+ [extracellular space] + D-Lactate [extracellular space] ⇌ H+ [cytosol] + D-Lactate [cytosol] | several | - | - | -
Ethanolamine transport via diffusion  extracellular | Ethanolamine [extracellular space] ⇌ Ethanolamine [cytosol] | several | - | - | -
Glycerol transport via channel | Glycerol [cytosol] ⇌ Glycerol [extracellular space] | several | - | WP_027974123.1 | -
Guanine reversible transport via proton symport | Guanine [extracellular space] + H+ [extracellular space] → Guanine [cytosol] + H+ [cytosol] | several | - | WP_027973888.1 | -
H2O transport via diffusion | H2O [extracellular space] ⇌ H2O [cytosol] | several | - | none (spontaneous) | -
H2St | Hydrogen sulfide [extracellular space] ⇌ Hydrogen sulfide [cytosol] | several | - | none (spontaneous) | -
Hypoxanthine reversible transport via proton symport | H+ [extracellular space] + Hypoxanthine [extracellular space] → H+ [cytosol] + Hypoxanthine [cytosol] | several | - | WP_027973888.1 | -
Potassium reversible transport  via proton symport | H+ [extracellular space] + Potassium [extracellular space] → H+ [cytosol] + Potassium [cytosol] | several | - | WP_027973317.1 or WP_027973468.1 | -
Lactose transport via proton symport | H+ [extracellular space] + Lactose [extracellular space] ⇌ H+ [cytosol] + Lactose [cytosol] | several | - | - | -
Nicotinic acid transport | Nicotinate [extracellular space] → Nicotinate [cytosol] | several | - | - | -
Nicotinamide acid uptake | Nicotinamide [extracellular space] → Nicotinamide [cytosol] | several | - | - | -
Ammonia reversible transport | Ammonium [extracellular space] ⇌ Ammonium [cytosol] | several | - | none (spontaneous) | -
NMN permease | NMN [extracellular space] → NMN [cytosol] | several | - | - | -
O2 transport  diffusion | O2 [extracellular space] ⇌ O2 [cytosol] | several | - | none (spontaneous) | -
Pantothenate reversible transport via proton symport | H+ [extracellular space] + (R)-Pantothenate [extracellular space] ⇌ H+ [cytosol] + (R)-Pantothenate [cytosol] | several | - | - | -
Putrescine/ornithine antiporter | Ornithine [cytosol] + Putrescine [extracellular space] ⇌ Putrescine [cytosol] + Ornithine [extracellular space] | several | - | WP_027973097.1 | -
L-serine via sodium symport | Sodium [extracellular space] + L-Serine [extracellular space] → Sodium [cytosol] + L-Serine [cytosol] | several | - | WP_027974575.1 | -
SO4t4 2 | 2 Sodium [extracellular space] + Sulfate [extracellular space] → 2 Sodium [cytosol] + Sulfate [cytosol] | several | - | - | -
Spermidine transport out via proton antiport | Spermidine [cytosol] + H+ [extracellular space] → H+ [cytosol] + Spermidine [extracellular space] | several | - | - | -
Thiamine transport in via proton symport | H+ [extracellular space] + Thiamin [extracellular space] → H+ [cytosol] + Thiamin [cytosol] | several | - | - | -
L-threonine  via sodium symport | Sodium [extracellular space] + L-Threonine [extracellular space] → Sodium [cytosol] + L-Threonine [cytosol] | several | - | WP_027974575.1 | -
Urea transport via facilitate diffusion | Urea [extracellular space] ⇌ Urea [cytosol] | several | - | - | -

Genes: WP_027974585.1, WP_027973639.1, WP_027974762.1, WP_027973022.1, WP_027974123.1, WP_027973888.1, WP_027973317.1, WP_027973468.1, WP_027973097.1, WP_027974575.1